Proline biosynthesis in Euhalothece natronophila Z-M001

Genome GCF_007904085.1 (Cyanobacteriota); 3 of 4 orthologous groups present.

- ProB, Glutamate 5-kinase (COG0263; EC 2.7.2.11): FRE64_RS00725 (WP_146294204.1, 371 aa)
- ProA, Gamma-glutamyl phosphate reductase (COG0014; EC 1.2.1.41): FRE64_RS11035 (WP_146296190.1, 420 aa), FRE64_RS14170 (WP_146296824.1, 435 aa)
- ProC, Pyrroline-5-carboxylate reductase (COG0345; EC 1.5.1.2): FRE64_RS12155 (WP_146296487.1, 271 aa)
Not found in this genome: OCDMu (COG2423)
